Pathway: Terpenoid backbone biosynthesis - Streptomyces citrinus
KEGG pathway scit00900
Organism: Streptomyces citrinus (Prokaryotes > Bacteria > Actinomycetota > Streptomyces)
Projected from a reference pathway through KEGG orthologs, so not all of it need apply to this organism.
Only part of this genome's gene assignments is listed here.
Class: Metabolism > Metabolism of terpenoids and polyketides

Terpenoids, also known as isoprenoids, are a large class of natural products consisting of isoprene (C5) units. There are two biosynthetic pathways, the mevalonate pathway and the non-mevalonate pathway or the MEP/DOXP pathway, for the terpenoid building blocks: isopentenyl diphosphate (IPP) and dimethylallyl diphosphate (DMAPP). The action of prenyltransferases then generates higher-order building blocks: geranyl diphosphate (GPP), farsenyl diphosphate (FPP), and geranylgeranyl diphosphate (GGPP), which are the precursors of monoterpenoids (C10), sesquiterpenoids (C15), and diterpenoids (C20), respectively. Condensation of these building blocks gives rise to the precursors of sterols (C30) and carotenoids (C40). The MEP/DOXP pathway is absent in higher animals and fungi, but in green plants the MEP/DOXP and mevalonate pathways co-exist in separate cellular compartments. The MEP/DOXP pathway, operating in the plastids, is responsible for the formation of essential oil monoterpenes and linalyl acetate, some sesquiterpenes, diterpenes, and carotenoids and phytol. The mevalonate pathway, operating in the cytosol, gives rise to triterpenes, sterols, and most sesquiterpenes.

C5 isoprenoid biosynthesis, non-mevalonate pathway (module M00096, complete in this genome):
(1) D-Glyceraldehyde 3-phosphate + Pyruvate <=> 1-Deoxy-D-xylulose 5-phosphate. Reaction R05636.
(2) 1-Deoxy-D-xylulose 5-phosphate => 2-C-Methyl-D-erythritol 4-phosphate. 2-C-Methyl-D-erythritol 4-phosphate + NADP+ <=> 1-Deoxy-D-xylulose 5-phosphate + NADPH + H+ (R05688, EC 1.1.1.267). Catalysed by 1-deoxy-D-xylulose-5-phosphate reductoisomerase: dxr (V2W30_29085).
(3) 2-C-Methyl-D-erythritol 4-phosphate => 4-(Cytidine 5'-diphospho)-2-C-methyl-D-erythritol. Reaction R05633.
(4) 4-(Cytidine 5'-diphospho)-2-C-methyl-D-erythritol => 2-Phospho-4-(cytidine 5'-diphospho)-2-C-methyl-D-erythritol. Reaction R05634.
(5) 2-Phospho-4-(cytidine 5'-diphospho)-2-C-methyl-D-erythritol => 2-C-Methyl-D-erythritol 2,4-cyclodiphosphate. 2-Phospho-4-(cytidine 5'-diphospho)-2-C-methyl-D-erythritol <=> 2-C-Methyl-D-erythritol 2,4-cyclodiphosphate + CMP (R05637, EC 4.6.1.12). Catalysed by 2-C-methyl-D-erythritol 2,4-cyclodiphosphate synthase: ispF (V2W30_18215).
(6) 2-C-Methyl-D-erythritol 2,4-cyclodiphosphate => 1-Hydroxy-2-methyl-2-butenyl 4-diphosphate. 2-C-Methyl-D-erythritol 2,4-cyclodiphosphate + 2 Reduced ferredoxin <=> 1-Hydroxy-2-methyl-2-butenyl 4-diphosphate + H2O + 2 Oxidized ferredoxin (R08689, EC 1.17.7.1). Catalysed by (E)-4-hydroxy-3-methylbut-2-enyl-diphosphate synthase: ispG (V2W30_29095), ispG (V2W30_34250). Alternatively: 1-Hydroxy-2-methyl-2-butenyl 4-diphosphate + H2O + Oxidized flavodoxin <=> 2-C-Methyl-D-erythritol 2,4-cyclodiphosphate + Reduced flavodoxin (R10859, EC 1.17.7.3). Catalysed by (E)-4-hydroxy-3-methylbut-2-enyl-diphosphate synthase: ispG.
(7) 1-Hydroxy-2-methyl-2-butenyl 4-diphosphate => Isopentenyl diphosphate. Reaction R05884.
(8) Isopentenyl diphosphate <=> Dimethylallyl diphosphate (R01123, EC 5.3.3.2). Catalysed by isopentenyl-diphosphate Delta-isomerase: idi (V2W30_34155).

C10-C20 isoprenoid biosynthesis, bacteria (module M00364, complete in this genome):
(1) Dimethylallyl diphosphate + Isopentenyl diphosphate => Geranyl diphosphate. Dimethylallyl diphosphate + Isopentenyl diphosphate <=> Diphosphate + Geranyl diphosphate (R01658, EC 2.5.1.1). Catalysed by geranylgeranyl diphosphate synthase, type I: V2W30_26480, V2W30_34230.
(2) Geranyl diphosphate + Isopentenyl diphosphate => trans,trans-Farnesyl diphosphate. Geranyl diphosphate + Isopentenyl diphosphate <=> Diphosphate + trans,trans-Farnesyl diphosphate (R02003, EC 2.5.1.10). Catalysed by geranylgeranyl diphosphate synthase, type I: V2W30_26480, V2W30_34230.
(3) trans,trans-Farnesyl diphosphate + Isopentenyl diphosphate => Geranylgeranyl diphosphate. trans,trans-Farnesyl diphosphate + Isopentenyl diphosphate <=> Diphosphate + Geranylgeranyl diphosphate (R02061, EC 2.5.1.29). Catalysed by geranylgeranyl diphosphate synthase, type I: V2W30_26480, V2W30_34230.

Further reactions:
* Acetyl-CoA <=> Acetoacetyl-CoA. 2 Acetyl-CoA <=> CoA + Acetoacetyl-CoA (R00238, EC 2.3.1.9). Catalysed by acetyl-CoA C-acetyltransferase: V2W30_27330.

Modules complete in this genome:
* C10-C20 isoprenoid biosynthesis, bacteria (M00364)
* C10-C20 isoprenoid biosynthesis, archaea (M00365)
* C5 isoprenoid biosynthesis, non-mevalonate pathway (M00096)
